CTP biosynthesis via de novo pathway in Listeria aquatica FSL S10-1188

Class: Pyrimidine metabolism. Proteins placed by automatic annotation (unreviewed entries).

Sub-pathway: UDP from UMP (UMPK route)
Step 1 of 1: UMP kinase (EC 2.7.4.22). Genes: pyrH (MAQA_08597, W7AZF4)
  UMP + ATP = UDP + ADP [RHEA:24400]

Sub-pathway: CTP from UDP
Step 2 of 2: CTP synthase (glutamine hydrolyzing) (EC 6.3.4.2). Genes: pyrG (MAQA_10676, W7AX24)
  UTP + L-glutamine + ATP + H2O = CTP + L-glutamate + ADP + phosphate + 2 H(+) [RHEA:26426]
  L-glutamine + H2O = L-glutamate + NH4(+) [RHEA:15889]
  UTP + NH4(+) + ATP = CTP + ADP + phosphate + 2 H(+) [RHEA:16597]
